Organism: Phytophthora kernoviae. Proteins placed by automatic annotation (unreviewed entries).

Member: tRNA carboxymethyluridine synthase (EC 2.3.1.311). Genes: BBO99_00000338 (A0A3R7FZ15)
  uridine(34) in tRNA + acetyl-CoA + S-adenosyl-L-methionine + H2O = 5-(carboxymethyl)uridine(34) in tRNA + 5'-deoxyadenosine + L-methionine + CoA + 2 H(+) [RHEA:61020]
Other members. Genes: BBO99_00000366 (A0A3R7J3J0), BBO99_00008517 (A0A3R7JUV3), BBO99_00000196 (A0A3R7NMW4), BBO99_00000522 (A0A421F5P3)

Pathway: 5-methoxycarbonylmethyl-2-thiouridine-tRNA biosynthesis (trna modification) in Phytophthora kernoviae.
